Organism: Paralysiella testudinis. Proteins placed by automatic annotation (unreviewed entries).

Member: D-alanine--D-alanine ligase (EC 6.3.2.4). Genes: ddl (JQU52_00140, A0A892ZK18)
  2 D-alanine + ATP = D-alanyl-D-alanine + ADP + phosphate + H(+) [RHEA:11224]
Member: UDP-N-acetylmuramate dehydrogenase (EC 1.3.1.98). Genes: murB (JQU52_14510, A0A892ZLT5)
  UDP-N-acetyl-alpha-D-muramate + NADP(+) = UDP-N-acetyl-3-O-(1-carboxyvinyl)-alpha-D-glucosamine + NADPH + H(+) [RHEA:12248]
Member: glutamate racemase (EC 5.1.1.3). Genes: murI (JQU52_05350, A0A892ZK22)
  L-glutamate = D-glutamate [RHEA:12813]
Member: UDP-N-acetylmuramoyl-L-alanine--D-glutamate ligase (EC 6.3.2.9). Genes: murD (JQU52_00165, A0A892ZJA3)
  UDP-N-acetyl-alpha-D-muramoyl-L-alanine + D-glutamate + ATP = UDP-N-acetyl-alpha-D-muramoyl-L-alanyl-D-glutamate + ADP + phosphate + H(+) [RHEA:16429]
Member: UDP-N-acetylglucosamine 1-carboxyvinyltransferase (EC 2.5.1.7). Genes: murA (JQU52_00405, A0A892ZH25)
  phosphoenolpyruvate + UDP-N-acetyl-alpha-D-glucosamine = UDP-N-acetyl-3-O-(1-carboxyvinyl)-alpha-D-glucosamine + phosphate [RHEA:18681]
Member: UDP-N-acetylmuramate--L-alanine ligase (EC 6.3.2.8). Genes: murC (JQU52_00150, A0A892ZNJ2)
  UDP-N-acetyl-alpha-D-muramate + L-alanine + ATP = UDP-N-acetyl-alpha-D-muramoyl-L-alanine + ADP + phosphate + H(+) [RHEA:23372]
Member: UDP-N-acetylmuramoyl-L-alanyl-D-glutamate--2,6-diaminopimelate ligase (EC 6.3.2.13). Genes: murE (JQU52_00195, A0A892ZFP1)
  UDP-N-acetyl-alpha-D-muramoyl-L-alanyl-D-glutamate + meso-2,6-diaminopimelate + ATP = UDP-N-acetyl-alpha-D-muramoyl-L-alanyl-gamma-D-glutamyl-meso-2,6-diaminopimelate + ADP + phosphate + H(+) [RHEA:23676]
Member: peptidoglycan glycosyltransferase (EC 2.4.99.28). Genes: mtgA (JQU52_13545, A0A892ZFH0), ftsW (JQU52_00160, A0A892ZI17), JQU52_07300 (A0A892ZKK7), rodA (JQU52_10625, A0A892ZNM2)
  [GlcNAc-(1->4)-Mur2Ac(oyl-L-Ala-gamma-D-Glu-L-Lys-D-Ala-D-Ala)](n)-di-trans,octa-cis-undecaprenyl diphosphate + beta-D-GlcNAc-(1->4)-Mur2Ac(oyl-L-Ala-gamma-D-Glu-L-Lys-D-Ala-D-Ala)-di-trans,octa-cis-undecaprenyl diphosphate = [GlcNAc-(1->4)-Mur2Ac(oyl-L-Ala-gamma-D-Glu-L-Lys-D-Ala-D-Ala)](n+1)-di-trans,octa-cis-undecaprenyl diphosphate + di-trans,octa-cis-undecaprenyl diphosphate + H(+) [RHEA:23708]
Member: UDP-N-acetylmuramoyl-tripeptide--D-alanyl-D-alanine ligase (EC 6.3.2.10). Genes: murF (JQU52_00185, A0A892ZN77)
  D-alanyl-D-alanine + UDP-N-acetyl-alpha-D-muramoyl-L-alanyl-gamma-D-glutamyl-meso-2,6-diaminopimelate + ATP = UDP-N-acetyl-alpha-D-muramoyl-L-alanyl-gamma-D-glutamyl-meso-2,6-diaminopimeloyl-D-alanyl-D-alanine + ADP + phosphate + H(+) [RHEA:28374]
Member: phospho-N-acetylmuramoyl-pentapeptide-transferase (EC 2.7.8.13). Genes: mraY (JQU52_00180, A0A892ZM00)
  UDP-N-acetyl-alpha-D-muramoyl-L-alanyl-gamma-D-glutamyl-meso-2,6-diaminopimeloyl-D-alanyl-D-alanine + di-trans,octa-cis-undecaprenyl phosphate = di-trans,octa-cis-undecaprenyl diphospho-N-acetyl-alpha-D-muramoyl-L-alanyl-D-glutamyl-meso-2,6-diaminopimeloyl-D-alanyl-D-alanine + UMP [RHEA:28386]
Member: undecaprenyldiphospho-muramoylpentapeptide beta-N-acetylglucosaminyltransferase (EC 2.4.1.227). Genes: murG (JQU52_00155, A0A892ZJM0)
  di-trans,octa-cis-undecaprenyl diphospho-N-acetyl-alpha-D-muramoyl-L-alanyl-D-glutamyl-meso-2,6-diaminopimeloyl-D-alanyl-D-alanine + UDP-N-acetyl-alpha-D-glucosamine = di-trans,octa-cis-undecaprenyl diphospho-[N-acetyl-alpha-D-glucosaminyl-(1->4)]-N-acetyl-alpha-D-muramoyl-L-alanyl-D-glutamyl-meso-2,6-diaminopimeloyl-D-alanyl-D-alanine + UDP + H(+) [RHEA:31227]
Other members. Genes: JQU52_12715 (A0A892ZDV4), ftsI (JQU52_00200, A0A892ZG48), murJ (JQU52_03695, A0A892ZJB2), mrdA (JQU52_10620, A0A892ZJU5), JQU52_04640 (A0A892ZPC8)

Pathway: peptidoglycan biosynthesis (cell wall biogenesis) in Paralysiella testudinis.
